Organism: Setaria italica
Source: MapMan bin assignment (PLAZA 5.0)

Genes assigned to this bin (3):
- Seita.2G084800
- Seita.3G199800
- Seita.5G358600

MapMan bin: RNA processing > mRNA silencing > miRNA pathway > pri-miRNA recruitment factor (STV1)
Identifier: 16.9.2.3
Parent bin: RNA processing > mRNA silencing > miRNA pathway
